16bestgem Saccharina japonica: glutathione-peroxide redox reactions
Organism: Saccharina japonica
3 reactions and 17 genes.

- 2 glutathione + a hydroperoxy-fatty-acyl-[lipid] → glutathione disulfide + a hydroxy-fatty-acyl-[lipid] + H2O in the cytosol. phospholipid-hydroperoxide glutathione peroxidase, encoded by (SJ17873) or (SJ01572).
- glutathione disulfide + NADPH + H+ → 2 glutathione + NADP+ in the cytosol. glutathione:NADP+ oxidoreductase, encoded by (SJ22541) or (SJ17355) or (SJ22541 and SJ17355).
- 2 glutathione + hydrogen peroxide → glutathione disulfide + 2 H2O in the cytosol. Glutathione:hydrogen-peroxide oxidoreductase, encoded by (SJ01572) or (SJ17873) or (SJ02232) or (SJ12662) or (SJ16746) or (SJ21059) or (SJ03816) or (SJ05716) or (SJ19171) or (SJ06139) or (SJ02437) or (SJ20157) or (SJ12557) or (SJ14909) or (SJ08182).

Genes: SJ17873, SJ01572, SJ02232, SJ12662, SJ16746, SJ21059, SJ03816, SJ05716, SJ19171, SJ06139, SJ02437, SJ20157, SJ12557, SJ14909, SJ08182, SJ22541, SJ17355